# Vesicle trafficking > endocytic trafficking > ESCRT-mediated sorting > ESCRT-I complex > component VPS23

Organism: Oryza sativa Japonica Group
Source: MapMan bin assignment (MapMan store resource 541)

Genes assigned to this bin (1):
- LOC4331267 (protein ELC-like)

Identifier: 22.3.1.1.1
Parent bin: Vesicle trafficking > endocytic trafficking > ESCRT-mediated sorting > ESCRT-I complex
